# Tyrosine metabolism - Neisseria zoodegmatis
KEGG pathway nzo00350
Organism: Neisseria zoodegmatis (Prokaryotes > Bacteria > Betaproteobacteria > Neisseria)
Genes are placed on KEGG's reference pathway by orthology. The organism may not use every step.
Class: Metabolism > Amino acid metabolism

Reactions
L-Tyrosine <=> 3-(4-Hydroxyphenyl)pyruvate. L-Tyrosine + 2-Oxoglutarate <=> 3-(4-Hydroxyphenyl)pyruvate + L-Glutamate (R00734, EC 2.6.1.1, 2.6.1.57, 2.6.1.9). Catalysed by aspartate aminotransferase: aspC (SAMEA4504057_1471); histidinol-phosphate aminotransferase: hisC (SAMEA4504057_1352); aromatic-amino-acid transaminase: tyrB (SAMEA4504057_1646).
4-Hydroxyphenylacetate => 3,4-Dihydroxyphenylacetate. 4-Hydroxyphenylacetate + Oxygen + NADH + H+ <=> 3,4-Dihydroxyphenylacetate + NAD+ + H2O (R02698, EC 1.14.14.9). Catalysed by flavin reductase (NADH): hpaC (SAMEA4504057_0425).
Succinate semialdehyde => Succinate. Succinate semialdehyde + NAD+ + H2O <=> Succinate + NADH + H+ (R00713, EC 1.2.1.16). Catalysed by succinate-semialdehyde dehydrogenase / glutarate-semialdehyde dehydrogenase: gabD (SAMEA4504057_2063).
Succinate semialdehyde => Succinate. Succinate semialdehyde + NADP+ + H2O <=> Succinate + NADPH + H+ (R00714, EC 1.2.1.16, 1.2.1.79). Catalysed by succinate-semialdehyde dehydrogenase / glutarate-semialdehyde dehydrogenase: gabD.
3-Hydroxyphenylacetate => 3,4-Dihydroxyphenylacetate. 3-Hydroxyphenylacetate + Oxygen + NADH + H+ <=> 3,4-Dihydroxyphenylacetate + NAD+ + H2O (R03299, EC 1.14.14.9). Catalysed by flavin reductase (NADH): hpaC.
3,4-Dihydroxyphenylethyleneglycol <=> 3,4-Dihydroxymandelaldehyde. 3,4-Dihydroxyphenylethyleneglycol + NAD+ <=> 3,4-Dihydroxymandelaldehyde + NADH + H+ (R04880, EC 1.1.1.1). Catalysed by alcohol dehydrogenase: SAMEA4504057_0298; alcohol dehydrogenase, propanol-preferring: adhA (SAMEA4504057_2048); alcohol dehydrogenase: adhB_1 (SAMEA4504057_1662).
